MapMan bin: Cell wall organisation > cellulose > cellulose synthase complex (CSC) > microtubule-dependent CSC insertion > matrix polysaccharide-trafficking kinesin (FRA)
Species: Chenopodium quinoa
Database: MapMan bin assignment (PLAZA 5.0)
Identifier: 21.1.1.4.4
Parent bin: Cell wall organisation > cellulose > cellulose synthase complex (CSC) > microtubule-dependent CSC insertion

Genes assigned to this bin (2):
- LOC110724427 (kinesin-like protein KIN-4A)
- LOC110709968 (kinesin-like protein KIN-4A)
